Organism: Mus musculus (translated from human by orthology)

Regulation collected from pathway and interaction resources:
Stk11 (Serine/threonine-protein kinase STK11) inhibits (majority of sources) or activates [this gene product] [BioGRID, Lit-BM-17, NCI-PID, SIGNOR, Wang, iPTMnet; PMID 21150337, 16912160]
Signalling regulators without a cited paper, each activates [this gene product]: E2f1, Egf [Wang]
Signalling regulators without a cited paper, each inhibits [this gene product]: Pias4 [Wang]
[this gene product] induces transcription of [this gene product] [ExTRI, NTNU.Curated, ReMap, DoRothEA confidence D; PMID 16297865, 9467955]
Ar (Androgen receptor) regulates transcription of [this gene product] [HTRIdb; PMID 20610535]
E2f1 (Transcription factor E2F1) induces transcription of [this gene product] [GEREDB, HOCOMOCO, PAZAR, TRRUST, DoRothEA confidence A; PMID 18687701]
Esr1 (Estrogen receptor) induces transcription of [this gene product] [ExTRI, NTNU.Curated; PMID 16297865]
Transcription factors without a cited paper, each regulates transcription of [this gene product]: Ets1 [ENCODE-distal, PAZAR, RegNetwork, TRED, DoRothEA confidence A]
Binding partners, no direction known: Cop1 [BioGRID, ELM; PMID 28373072, 21572435]; Dbt [Cui2007, Wang]

Target: Etv4
Identifier: A2A5C3